L-histidine biosynthesis in Chryseobacterium oranimense

Class: Amino-acid biosynthesis. Proteins placed by automatic annotation (unreviewed entries).

Sub-pathway: L-histidine from 5-phospho-alpha-D-ribose 1-diphosphate
Step 1 of 9: ATP phosphoribosyltransferase (EC 2.4.2.17). Genes: hisG (SAMN05421866_2494, A0A1M5RSD7)
  1-(5-phospho-beta-D-ribosyl)-ATP + diphosphate = 5-phospho-alpha-D-ribose 1-diphosphate + ATP [RHEA:18473]
Step 3 of 9: phosphoribosyl-AMP cyclohydrolase (EC 3.5.4.19); phosphoribosyl-ATP diphosphatase (EC 3.6.1.31). Genes: hisI (SAMN05421866_2487, A0A1M5RRL4)
  1-(5-phospho-beta-D-ribosyl)-5'-AMP + H2O = 1-(5-phospho-beta-D-ribosyl)-5-[(5-phospho-beta-D-ribosylamino)methylideneamino]imidazole-4-carboxamide [RHEA:20049]
  1-(5-phospho-beta-D-ribosyl)-ATP + H2O = 1-(5-phospho-beta-D-ribosyl)-5'-AMP + diphosphate + H(+) [RHEA:22828]
Step 4 of 9: 1-(5-phosphoribosyl)-5-[(5-phosphoribosylamino)methylideneamino]imidazole-4-carboxamide isomerase (EC 5.3.1.16). Genes: hisA (SAMN05421866_2489, A0A1M5RRU5)
  1-(5-phospho-beta-D-ribosyl)-5-[(5-phospho-beta-D-ribosylamino)methylideneamino]imidazole-4-carboxamide = 5-[(5-phospho-1-deoxy-D-ribulos-1-ylimino)methylamino]-1-(5-phospho-beta-D-ribosyl)imidazole-4-carboxamide [RHEA:15469]
Step 5 of 9: imidazole glycerol-phosphate synthase (EC 4.3.2.10). Genes: hisF (SAMN05421866_2488, A0A1M5RRJ4)
  5-[(5-phospho-1-deoxy-D-ribulos-1-ylimino)methylamino]-1-(5-phospho-beta-D-ribosyl)imidazole-4-carboxamide + L-glutamine = D-erythro-1-(imidazol-4-yl)glycerol 3-phosphate + 5-amino-1-(5-phospho-beta-D-ribosyl)imidazole-4-carboxamide + L-glutamate + H(+) [RHEA:24793]
Step 5 of 9: imidazole glycerol-phosphate synthase (EC 4.3.2.10); glutaminase (EC 3.5.1.2). Genes: hisH (SAMN05421866_2490, A0A1M5RSX2)
  5-[(5-phospho-1-deoxy-D-ribulos-1-ylimino)methylamino]-1-(5-phospho-beta-D-ribosyl)imidazole-4-carboxamide + L-glutamine = D-erythro-1-(imidazol-4-yl)glycerol 3-phosphate + 5-amino-1-(5-phospho-beta-D-ribosyl)imidazole-4-carboxamide + L-glutamate + H(+) [RHEA:24793]
  L-glutamine + H2O = L-glutamate + NH4(+) [RHEA:15889]
Step 6 of 9: imidazoleglycerol-phosphate dehydratase (EC 4.2.1.19); histidinol-phosphatase (EC 3.1.3.15). Genes: hisB (SAMN05421866_2491, A0A1M5RRJ9)
  D-erythro-1-(imidazol-4-yl)glycerol 3-phosphate = 3-(imidazol-4-yl)-2-oxopropyl phosphate + H2O [RHEA:11040]
  L-histidinol phosphate + H2O = L-histidinol + phosphate [RHEA:14465]
Step 7 of 9: histidinol-phosphate transaminase (EC 2.6.1.9). Genes: hisC (SAMN05421866_2492, A0A1M5RS76)
  L-histidinol phosphate + 2-oxoglutarate = 3-(imidazol-4-yl)-2-oxopropyl phosphate + L-glutamate [RHEA:23744]
Step 9 of 9: histidinol dehydrogenase (EC 1.1.1.23). Genes: hisD (SAMN05421866_2493, A0A1M5RSA3)
  L-histidinol + 2 NAD(+) + H2O = L-histidine + 2 NADH + 3 H(+) [RHEA:20641]
